L-tryptophan biosynthesis in Streptomyces qinzhouensis

Class: Amino-acid biosynthesis. Proteins placed by automatic annotation (unreviewed entries).

Sub-pathway: L-tryptophan from chorismate
Step 1 of 5: anthranilate synthase (EC 4.1.3.27). Genes: trpE (FQU76_06830, A0A5B8JGA8)
  chorismate + L-glutamine = anthranilate + pyruvate + L-glutamate + H(+) [RHEA:21732]
Step 2 of 5: anthranilate phosphoribosyltransferase (EC 2.4.2.18). Genes: trpD (FQU76_07335, A0A5B8JF28)
  N-(5-phospho-beta-D-ribosyl)anthranilate + diphosphate = 5-phospho-alpha-D-ribose 1-diphosphate + anthranilate [RHEA:11768]
Step 3 of 5: phosphoribosylanthranilate isomerase (EC 5.3.1.24). Genes: trpF (FQU76_00520, A0A5B8JIM0)
  N-(5-phospho-beta-D-ribosyl)anthranilate = 1-(2-carboxyphenylamino)-1-deoxy-D-ribulose 5-phosphate [RHEA:21540]
Step 3 of 5: phosphoribosylanthranilate isomerase (EC 5.3.1.24); 1-(5-phosphoribosyl)-5-[(5-phosphoribosylamino)methylideneamino]imidazole-4-carboxamide isomerase (EC 5.3.1.16). Genes: priA (FQU76_06850, A0A5B8JFS1)
  N-(5-phospho-beta-D-ribosyl)anthranilate = 1-(2-carboxyphenylamino)-1-deoxy-D-ribulose 5-phosphate [RHEA:21540]
  1-(5-phospho-beta-D-ribosyl)-5-[(5-phospho-beta-D-ribosylamino)methylideneamino]imidazole-4-carboxamide = 5-[(5-phospho-1-deoxy-D-ribulos-1-ylimino)methylamino]-1-(5-phospho-beta-D-ribosyl)imidazole-4-carboxamide [RHEA:15469]
Step 4 of 5: indole-3-glycerol-phosphate synthase (EC 4.1.1.48). Genes: trpC (FQU76_06810, A0A5B8J4W9), FQU76_00525 (A0A5B8JJE7)
  1-(2-carboxyphenylamino)-1-deoxy-D-ribulose 5-phosphate + H(+) = (1S,2R)-1-C-(indol-3-yl)glycerol 3-phosphate + CO2 + H2O [RHEA:23476]
Step 5 of 5: tryptophan synthase (EC 4.2.1.20). Genes: trpA (FQU76_00505, A0A5B8J548), trpB (FQU76_06800, A0A5B8J768), trpA (FQU76_06795, A0A5B8JFR1)
  (1S,2R)-1-C-(indol-3-yl)glycerol 3-phosphate + L-serine = D-glyceraldehyde 3-phosphate + L-tryptophan + H2O [RHEA:10532]
